Pathway: Nucleotide excision repair - Neurospora crassa
KEGG pathway ncr03420
Organism: Neurospora crassa (Eukaryotes > Fungi > Ascomycetes > Sordariomycetes)
Genes are placed on KEGG's reference pathway by orthology. The organism may not use every step.
Class: Genetic Information Processing > Replication and repair

Nucleotide excision repair (NER) is a mechanism to recognize and repair bulky DNA damage caused by compounds, environmental carcinogens, and exposure to UV-light. In humans hereditary defects in the NER pathway are linked to at least three diseases: xeroderma pigmentosum (XP), Cockayne syndrome (CS), and trichothiodystrophy (TTD). The repair of damaged DNA involves at least 30 polypeptides within two different sub-pathways of NER known as transcription-coupled repair (TCR-NER) and global genome repair (GGR-NER). TCR refers to the expedited repair of lesions located in the actively transcribed strand of genes by RNA polymerase II (RNAP II). In GGR-NER the first step of damage recognition involves XPC-hHR23B complex together with XPE complex (in prokaryotes, uvrAB complex). The following steps of GGR-NER and TCR-NER are similar.

## Genes
- mus-50 (NCU04733): mutagen-sensitive-50 [K03657; EC 5.6.2.4]
- cul-4 (NCU00272): cullin-4 [K10609]
- dim-8 (NCU06605): defective in methylation-8 [K10610]
- NCU04821: hypothetical protein [K10838]
- NCU06585: Rad4 family protein [K10838]
- NCU12087: nitrilase [K10838]
- rad23 (NCU07542): rad23-like [K10839]
- csb (NCU07837): Cockayne syndrome B ortholog [K10841]
- NCU02103: DNA-directed RNA polymerase II largest subunit [K03006; EC 2.7.7.6]
- NCU06889: hypothetical protein [K03006; EC 2.7.7.6]
- NCU05120: DNA-dependent RNA polymerase II RPB140 [K03010; EC 2.7.7.6]
- NCU01515: DNA-directed RNA polymerase II polypeptide [K03011]
- NCU09378: DNA-directed RNA polymerase II polypeptide [K03012]
- NCU05305: DNA-directed RNA polymerase II polypeptide [K03013]
- NCU11012: DNA-directed RNA polymerase I [K03014]
- NCU02661: DNA-directed RNA polymerase II polypeptide [K03015]
- NCU08030: UDP-glucose 4-epimerase Gal10 [K03016]
- NCU08553: DNA directed RNA polymerase II 15 kDa subunit [K03017]
- NCU02605: DNA-directed RNA polymerase I/II/III subunit 10 [K03007]
- NCU04508: hypothetical protein [K03009]
- NCU03782: DNA-directed RNA polymerase II subunit RPB11 [K03008]
- prk-3 (NCU03659): protein kinase-3 [K02202; EC 2.7.11.22, 2.7.11.23]
- NCU02587: RNA polymerase II transcription factor B subunit 3 [K10842]
- NCU01067: hypothetical protein [K06634]
- NCU06438: DNA repair helicase RAD25 [K10843; EC 5.6.2.4]
- NCU01625: DNA repair helicase RAD3 [K10844; EC 5.6.2.3]
- NCU06646: RNA polymerase II transcription factor B subunit 5 [K10845]
- NCU05423: hypothetical protein [K03141]
- NCU01831: RNA polymerase TFIIH complex subunit Ssl1 [K03142]
- NCU01580: transcription factor TFIIH subunit Tfb4 [K03143]
- NCU05523: transcription factor tfb2 [K03144]
- mus-40 (NCU07498): mutagen sensitive-40 [K10846]
- mus-43 (NCU08742): mutagen sensitive-43 [K10847]
- rpa-1 (NCU03606): replication protein A-1 [K07466]
- rpa-2 (NCU07717): replication protein A-2 [K10739]
- rpa-3 (NCU01460): replication protein A-3 [K10740]
- mus-38 (NCU07440): mutagen sensitive-38 [K10848; EC 3.1.-.-]
- mus-44 (NCU07066): mutagen sensitive-44 [K10849]
- pold-1 (NCU01192): DNA polymerase Delta-1 [K02327; EC 2.7.7.7]
- NCU03763: DNA polymerase delta subunit 2 [K02328]
- NCU07998: hypothetical protein [K03504]
- NCU03528: DNA polymerase delta subunit 4 [K03505]
- NCU04548: DNA polymerase epsilon [K02324; EC 2.7.7.7]
- NCU10155: DNA polymerase epsilon subunit B [K02325; EC 2.7.7.7]
- pcn (NCU09239): proliferating cell nuclear antigen [K04802]
- NCU06767: replication factor C subunit 1 [K10754]
- NCU02687: activator 1 41 kDa subunit [K10755]
- NCU10467: replication factor C subunit 4 [K10755]
- NCU06769: activator 1 38 kDa subunit [K10756]
- NCU08427: activator 1 subunit 3 [K10756]
- NCU06481: DNA ligase [K10747; EC 6.5.1.1, 6.5.1.6, 6.5.1.7]
